Organism: Populus trichocarpa
Source: MapMan bin assignment (PLAZA 5.0)

Genes assigned to this bin (2):
- LOC18102322 (serine/threonine-protein kinase RUNKEL)
- LOC7469088 (serine/threonine-protein kinase RUNKEL)

MapMan bin: Cell cycle organisation > cytokinesis > phragmoplast microtubule organization > protein kinase (RUK)
Identifier: 13.4.3.3
Parent bin: Cell cycle organisation > cytokinesis > phragmoplast microtubule organization
